Ligand: PRL
Organism: Macaca mulatta
Protein name: Prolactin

Receptors in cell-cell communication lists:
PRLR: listed by ConnectomeDB2025; inferred from the human pair; PMID 22325776